# Fatty acid degradation - Quillaja saponaria (soapbark tree)
KEGG pathway qsa00071
Organism: Quillaja saponaria (soapbark tree) (Eukaryotes > Plants > Eudicots > Quillaja family)
Projected from a reference pathway through KEGG orthologs, so not all of it need apply to this organism.
Class: Metabolism > Lipid metabolism

beta-Oxidation (module M00087, complete in this genome):
1) Palmitoyl-CoA => trans-Hexadec-2-enoyl-CoA. Palmitoyl-CoA + FAD <=> trans-Hexadec-2-enoyl-CoA + FADH2 (R01279, EC 1.3.3.6, 1.3.8.7). Catalysed by acyl-CoA oxidase: O6P43_034071, O6P43_016591, O6P43_024370, O6P43_026240, O6P43_000791, O6P43_028870, O6P43_023224; acyl-CoA dehydrogenase: O6P43_021779.
2) trans-Hexadec-2-enoyl-CoA <=> (S)-3-Hydroxyhexadecanoyl-CoA. (S)-3-Hydroxyhexadecanoyl-CoA <=> trans-Hexadec-2-enoyl-CoA + H2O (R04738, EC 4.2.1.17). Catalysed by enoyl-CoA hydratase: O6P43_021870, O6P43_003684; enoyl-CoA hydratase/3-hydroxyacyl-CoA dehydrogenase: O6P43_007910, O6P43_003578, O6P43_004013, O6P43_004015, O6P43_021768, O6P43_015519.
3) (S)-3-Hydroxyhexadecanoyl-CoA <=> 3-Oxopalmitoyl-CoA. (S)-3-Hydroxyhexadecanoyl-CoA + NAD+ <=> 3-Oxopalmitoyl-CoA + NADH + H+ (R04737, EC 1.1.1.211, 1.1.1.35). Catalysed by enoyl-CoA hydratase/3-hydroxyacyl-CoA dehydrogenase: O6P43_007910, O6P43_003578, O6P43_004013, O6P43_004015, O6P43_021768, O6P43_015519.
4) 3-Oxopalmitoyl-CoA <=> Tetradecanoyl-CoA + Acetyl-CoA. Tetradecanoyl-CoA + Acetyl-CoA <=> CoA + 3-Oxopalmitoyl-CoA (R03991, EC 2.3.1.16). Catalysed by acetyl-CoA acyltransferase 1: O6P43_016822, O6P43_026568, O6P43_022139.
5) Tetradecanoyl-CoA => trans-Tetradec-2-enoyl-CoA. Tetradecanoyl-CoA + FAD <=> trans-Tetradec-2-enoyl-CoA + FADH2 (R03990, EC 1.3.3.6, 1.3.8.7). Catalysed by acyl-CoA oxidase: O6P43_034071, O6P43_016591, O6P43_024370, O6P43_026240, O6P43_000791, O6P43_028870, O6P43_023224; acyl-CoA dehydrogenase: O6P43_021779.
6) trans-Tetradec-2-enoyl-CoA <=> (S)-3-Hydroxytetradecanoyl-CoA. (S)-3-Hydroxytetradecanoyl-CoA <=> trans-Tetradec-2-enoyl-CoA + H2O (R04740, EC 4.2.1.17). Catalysed by enoyl-CoA hydratase: O6P43_021870, O6P43_003684; enoyl-CoA hydratase/3-hydroxyacyl-CoA dehydrogenase: O6P43_007910, O6P43_003578, O6P43_004013, O6P43_004015, O6P43_021768, O6P43_015519.
7) (S)-3-Hydroxytetradecanoyl-CoA <=> 3-Oxotetradecanoyl-CoA. (S)-3-Hydroxytetradecanoyl-CoA + NAD+ <=> 3-Oxotetradecanoyl-CoA + NADH (R04739, EC 1.1.1.211, 1.1.1.35). Catalysed by enoyl-CoA hydratase/3-hydroxyacyl-CoA dehydrogenase: O6P43_007910, O6P43_003578, O6P43_004013, O6P43_004015, O6P43_021768, O6P43_015519.
8) 3-Oxotetradecanoyl-CoA <=> Lauroyl-CoA + Acetyl-CoA. Lauroyl-CoA + Acetyl-CoA <=> CoA + 3-Oxotetradecanoyl-CoA (R03858, EC 2.3.1.16). Catalysed by acetyl-CoA acyltransferase 1: O6P43_016822, O6P43_026568, O6P43_022139.
9) Lauroyl-CoA => 2-trans-Dodecenoyl-CoA. Lauroyl-CoA + FAD <=> 2-trans-Dodecenoyl-CoA + FADH2 (R03857, EC 1.3.3.6, 1.3.8.7). Catalysed by acyl-CoA oxidase: O6P43_034071, O6P43_016591, O6P43_024370, O6P43_026240, O6P43_000791, O6P43_028870, O6P43_023224; acyl-CoA dehydrogenase: O6P43_021779.
10) 2-trans-Dodecenoyl-CoA <=> (S)-3-Hydroxydodecanoyl-CoA. (S)-3-Hydroxydodecanoyl-CoA <=> 2-trans-Dodecenoyl-CoA + H2O (R04170, EC 4.2.1.17). Catalysed by enoyl-CoA hydratase: O6P43_021870, O6P43_003684; enoyl-CoA hydratase/3-hydroxyacyl-CoA dehydrogenase: O6P43_007910, O6P43_003578, O6P43_004013, O6P43_004015, O6P43_021768, O6P43_015519.
11) (S)-3-Hydroxydodecanoyl-CoA <=> 3-Oxododecanoyl-CoA. (S)-3-Hydroxydodecanoyl-CoA + NAD+ <=> 3-Oxododecanoyl-CoA + NADH + H+ (R04741, EC 1.1.1.211, 1.1.1.35). Catalysed by enoyl-CoA hydratase/3-hydroxyacyl-CoA dehydrogenase: O6P43_007910, O6P43_003578, O6P43_004013, O6P43_004015, O6P43_021768, O6P43_015519.
12) 3-Oxododecanoyl-CoA <=> Decanoyl-CoA + Acetyl-CoA. Decanoyl-CoA + Acetyl-CoA <=> CoA + 3-Oxododecanoyl-CoA (R04742, EC 2.3.1.16). Catalysed by acetyl-CoA acyltransferase 1: O6P43_016822, O6P43_026568, O6P43_022139.
13) Decanoyl-CoA => trans-Dec-2-enoyl-CoA. Decanoyl-CoA + FAD <=> trans-Dec-2-enoyl-CoA + FADH2 (R04754, EC 1.3.3.6, 1.3.8.7). Catalysed by acyl-CoA oxidase: O6P43_034071, O6P43_016591, O6P43_024370, O6P43_026240, O6P43_000791, O6P43_028870, O6P43_023224; acyl-CoA dehydrogenase: O6P43_021779.
14) trans-Dec-2-enoyl-CoA <=> (S)-Hydroxydecanoyl-CoA. (S)-Hydroxydecanoyl-CoA <=> trans-Dec-2-enoyl-CoA + H2O (R04744, EC 4.2.1.17). Catalysed by enoyl-CoA hydratase: O6P43_021870, O6P43_003684; enoyl-CoA hydratase/3-hydroxyacyl-CoA dehydrogenase: O6P43_007910, O6P43_003578, O6P43_004013, O6P43_004015, O6P43_021768, O6P43_015519.
15) (S)-Hydroxydecanoyl-CoA <=> 3-Oxodecanoyl-CoA. (S)-Hydroxydecanoyl-CoA + NAD+ <=> 3-Oxodecanoyl-CoA + NADH + H+ (R04743, EC 1.1.1.211, 1.1.1.35). Catalysed by enoyl-CoA hydratase/3-hydroxyacyl-CoA dehydrogenase: O6P43_007910, O6P43_003578, O6P43_004013, O6P43_004015, O6P43_021768, O6P43_015519.
16) 3-Oxodecanoyl-CoA <=> Octanoyl-CoA + Acetyl-CoA. Octanoyl-CoA + Acetyl-CoA <=> CoA + 3-Oxodecanoyl-CoA (R03778, EC 2.3.1.16). Catalysed by acetyl-CoA acyltransferase 1: O6P43_016822, O6P43_026568, O6P43_022139.
17) Octanoyl-CoA => trans-Oct-2-enoyl-CoA. Octanoyl-CoA + FAD <=> trans-Oct-2-enoyl-CoA + FADH2 (R03777, EC 1.3.3.6, 1.3.8.7). Catalysed by acyl-CoA oxidase: O6P43_034071, O6P43_016591, O6P43_024370, O6P43_026240, O6P43_000791, O6P43_028870, O6P43_023224; acyl-CoA dehydrogenase: O6P43_021779.
18) trans-Oct-2-enoyl-CoA <=> (S)-3-Hydroxyoctanoyl-CoA. (S)-3-Hydroxyoctanoyl-CoA <=> trans-Oct-2-enoyl-CoA + H2O (R04746, EC 4.2.1.17). Catalysed by enoyl-CoA hydratase: O6P43_021870, O6P43_003684; enoyl-CoA hydratase/3-hydroxyacyl-CoA dehydrogenase: O6P43_007910, O6P43_003578, O6P43_004013, O6P43_004015, O6P43_021768, O6P43_015519.
19) (S)-3-Hydroxyoctanoyl-CoA <=> 3-Oxooctanoyl-CoA. (S)-3-Hydroxyoctanoyl-CoA + NAD+ <=> 3-Oxooctanoyl-CoA + NADH + H+ (R04745, EC 1.1.1.211, 1.1.1.35). Catalysed by enoyl-CoA hydratase/3-hydroxyacyl-CoA dehydrogenase: O6P43_007910, O6P43_003578, O6P43_004013, O6P43_004015, O6P43_021768, O6P43_015519.
20) 3-Oxooctanoyl-CoA <=> Hexanoyl-CoA + Acetyl-CoA. Hexanoyl-CoA + Acetyl-CoA <=> CoA + 3-Oxooctanoyl-CoA (R04747, EC 2.3.1.16). Catalysed by acetyl-CoA acyltransferase 1: O6P43_016822, O6P43_026568, O6P43_022139.
21) Hexanoyl-CoA => trans-Hex-2-enoyl-CoA. Hexanoyl-CoA + FAD <=> trans-Hex-2-enoyl-CoA + FADH2 (R04751, EC 1.3.3.6, 1.3.8.7). Catalysed by acyl-CoA oxidase: O6P43_034071, O6P43_016591, O6P43_024370, O6P43_026240, O6P43_000791, O6P43_028870, O6P43_023224; acyl-CoA dehydrogenase: O6P43_021779.
22) trans-Hex-2-enoyl-CoA <=> (S)-Hydroxyhexanoyl-CoA. (S)-Hydroxyhexanoyl-CoA <=> trans-Hex-2-enoyl-CoA + H2O (R04749, EC 4.2.1.17). Catalysed by enoyl-CoA hydratase: O6P43_021870, O6P43_003684; enoyl-CoA hydratase/3-hydroxyacyl-CoA dehydrogenase: O6P43_007910, O6P43_003578, O6P43_004013, O6P43_004015, O6P43_021768, O6P43_015519.
23) (S)-Hydroxyhexanoyl-CoA <=> 3-Oxohexanoyl-CoA. (S)-Hydroxyhexanoyl-CoA + NAD+ <=> 3-Oxohexanoyl-CoA + NADH + H+ (R04748, EC 1.1.1.211, 1.1.1.35). Catalysed by enoyl-CoA hydratase/3-hydroxyacyl-CoA dehydrogenase: O6P43_007910, O6P43_003578, O6P43_004013, O6P43_004015, O6P43_021768, O6P43_015519.
24) 3-Oxohexanoyl-CoA <=> Butanoyl-CoA + Acetyl-CoA. Acetyl-CoA + Butanoyl-CoA <=> CoA + 3-Oxohexanoyl-CoA (R01177, EC 2.3.1.16, 2.3.1.9). Catalysed by acetyl-CoA C-acetyltransferase: O6P43_012053, O6P43_020710, O6P43_014458, O6P43_031388; acetyl-CoA acyltransferase 1: O6P43_016822, O6P43_026568, O6P43_022139.
25) Butanoyl-CoA => Crotonoyl-CoA. Butanoyl-CoA + FAD <=> FADH2 + Crotonoyl-CoA (R01175, EC 1.3.3.6, 1.3.8.7). Catalysed by acyl-CoA oxidase: O6P43_034071, O6P43_016591, O6P43_024370, O6P43_026240, O6P43_000791, O6P43_028870, O6P43_023224; acyl-CoA dehydrogenase: O6P43_021779.
26) Crotonoyl-CoA <=> (S)-3-Hydroxybutanoyl-CoA. (S)-3-Hydroxybutanoyl-CoA <=> Crotonoyl-CoA + H2O (R03026, EC 4.2.1.17). Catalysed by enoyl-CoA hydratase: O6P43_021870, O6P43_003684; enoyl-CoA hydratase/3-hydroxyacyl-CoA dehydrogenase: O6P43_007910, O6P43_003578, O6P43_004013, O6P43_004015, O6P43_021768, O6P43_015519.
27) (S)-3-Hydroxybutanoyl-CoA <=> Acetoacetyl-CoA. (S)-3-Hydroxybutanoyl-CoA + NAD+ <=> Acetoacetyl-CoA + NADH + H+ (R01975, EC 1.1.1.35). Catalysed by enoyl-CoA hydratase/3-hydroxyacyl-CoA dehydrogenase: O6P43_007910, O6P43_003578, O6P43_004013, O6P43_004015, O6P43_021768, O6P43_015519.
28) Acetoacetyl-CoA <=> Acetyl-CoA. 2 Acetyl-CoA <=> CoA + Acetoacetyl-CoA (R00238, EC 2.3.1.16, 2.3.1.9). Catalysed by acetyl-CoA C-acetyltransferase: O6P43_012053, O6P43_020710, O6P43_014458, O6P43_031388; acetyl-CoA acyltransferase 1: O6P43_016822, O6P43_026568, O6P43_022139.

Further reactions:
  Hexadecanoic acid <=> Palmitoyl-CoA. ATP + Hexadecanoic acid + CoA <=> AMP + Palmitoyl-CoA + Diphosphate (R01280, EC 6.2.1.3). Catalysed by long-chain-fatty-acid---CoA ligase: O6P43_034340, O6P43_007281, O6P43_023592, O6P43_024037, O6P43_010886, O6P43_019754, O6P43_003388, O6P43_020703, O6P43_030976, O6P43_014451, O6P43_021587, O6P43_015189.
  cis,cis-3,6-Dodecadienoyl-CoA <=> trans,cis-Lauro-2,6-dienoyl-CoA (R04756, EC 5.3.3.8). Catalysed by Delta3-Delta2-enoyl-CoA isomerase: O6P43_005696; Delta3-Delta2-enoyl-CoA isomerase: O6P43_021449.
  Primary alcohol <=> Aldehyde. Primary alcohol + NAD+ <=> Aldehyde + NADH + H+ (R00623, EC 1.1.1.1). Catalysed by alcohol dehydrogenase: O6P43_024102, O6P43_005407; S-(hydroxymethyl)glutathione dehydrogenase / alcohol dehydrogenase: O6P43_010437, O6P43_001731, O6P43_001732, O6P43_018745, O6P43_019619, O6P43_030198, O6P43_006827; alcohol dehydrogenase class-P: O6P43_016812, O6P43_019842, O6P43_015076, O6P43_023365.
  Aldehyde <=> Fatty acid. Aldehyde + NAD+ + H2O <=> Fatty acid + NADH + H+ (R00631, EC 1.2.1.3). Catalysed by aldehyde dehydrogenase (NAD+): O6P43_024824, O6P43_025314, O6P43_000109, O6P43_000141, O6P43_028151, O6P43_019770, O6P43_030247, O6P43_030889, O6P43_015161, O6P43_033147; aldehyde dehydrogenase family 7 member A1: O6P43_002655, O6P43_022502.
  Fatty acid => omega-Hydroxy fatty acid. Fatty acid + Oxygen + [Reduced NADPH---hemoprotein reductase] <=> omega-Hydroxy fatty acid + [Oxidized NADPH---hemoprotein reductase] + H2O (R01348, EC 1.14.14.80). Catalysed by long-chain fatty acid omega-monooxygenase: O6P43_014005; long-chain fatty acid omega-monooxygenase: O6P43_032991.

Modules complete in this genome:
  beta-Oxidation, acyl-CoA synthesis (M00086)
  beta-Oxidation (M00087)
